Trehalose degradation II

Organism: Oryza glaberrima
Source: Plant Reactome R-OGL-1119601; GO: trehalose catabolic process (GO:0005993)

Inferred computationally, by protein orthology, from the curated rice pathway; names of forms and residue numbers follow that pathway's proteins.

Parent pathway: Carbohydrate metabolism

Steps:

(1) Glucokinase
beta-D-glucose + ATP -> beta-D-glucose-6-phosphate + ADP + H+
Location: cytosol
Catalysed by: glucokinase, glucokinase activity (EC 2.7.1.2)
Where:
  beta-D-glucose = D-glucopyranose
  glucokinase = any of LOC127755033, LOC127774883, LOC127778474

Members (3): LOC127755033, LOC127774883, LOC127778474